Protein lipoylation via exogenous pathway in Lobosporangium transversale

Class: Protein modification. Proteins placed by automatic annotation (unreviewed entries).

Sub-pathway: protein N(6)-(lipoyl)lysine from lipoate
Step 1 of 2: lipoate--protein ligase (EC 6.3.1.20). Genes: BCR41DRAFT_336814 (A0A1Y2GNW7)
  L-lysyl-[lipoyl-carrier protein] + (R)-lipoate + ATP = N(6)-[(R)-lipoyl]-L-lysyl-[lipoyl-carrier protein] + AMP + diphosphate + H(+) [RHEA:49288]
